Oxidative phosphorylation - Listeria grayi
KEGG pathway lgz00190
Organism: Listeria grayi (Prokaryotes > Bacteria > Bacilli > Listeria)
Projected from a reference pathway through KEGG orthologs, so not all of it need apply to this organism.
Class: Metabolism > Energy metabolism

## Genes
  NCTC10812_02357: NADH dehydrogenase-like protein SAV0941 [K03885; EC 1.6.5.9]
  yjlD (NCTC10812_02659): NADH dehydrogenase-like protein yjlD [K03885; EC 1.6.5.9]
  ctaB2 (NCTC10812_00790): Protoheme IX farnesyltransferase 2 [K02257; EC 2.5.1.141]
  ctaA (NCTC10812_00789): Heme A synthase [K02259; EC 1.17.99.9]
  qoxD (NCTC10812_00019): Quinol oxidase subunit 4 [K02829; EC 7.1.1.5]
  qoxC (NCTC10812_00018): Quinol oxidase subunit 3 [K02828; EC 7.1.1.5]
  qoxB (NCTC10812_00017): Quinol oxidase subunit 1 [K02827; EC 7.1.1.5]
  qoxA (NCTC10812_00016): Quinol oxidase subunit 2 precursor [K02826; EC 7.1.1.5]
  cydA (NCTC10812_02731): Cytochrome d ubiquinol oxidase subunit 1 [K00425; EC 7.1.1.7]
  cydB (NCTC10812_02730): Cytochrome d ubiquinol oxidase subunit 2 [K00426; EC 7.1.1.7]
  atpA (NCTC10812_02525): ATP synthase subunit alpha [K02111; EC 7.1.2.2, 7.2.2.1]
  atpD (NCTC10812_02523): ATP synthase subunit beta [K02112; EC 7.1.2.2, 7.2.2.1]
  atpG (NCTC10812_02524): F-ATPase gamma subunit [K02115]
  atpH (NCTC10812_02526): F-type ATPase subunit delta [K02113]
  atpC (NCTC10812_02522): F-ATPase epsilon subunit [K02114]
  atpB (NCTC10812_02529): F-ATPase subunit 6 [K02108]
  atpF (NCTC10812_02527): F-type ATPase subunit b [K02109]
  atpE (NCTC10812_02528): Lipid-binding protein [K02110]
  ppaC (NCTC10812_01400): Manganese-dependent inorganic pyrophosphatase [K15986; EC 3.6.1.1]
  ppaX (NCTC10812_02467): Pyrophosphatase ppaX [K06019; EC 3.6.1.1]

## Modules complete in this genome
  Cytochrome aa3-600 menaquinol oxidase (M00416)
  F-type ATPase, prokaryotes and chloroplasts (M00157)
